AGORA2 Agrobacterium tumefaciens F2: Cell wall biosynthesis
Organism: Agrobacterium tumefaciens F2
25 reactions and 24 genes.

- CMP + 2 H+ + Plasmenylethanolamine <-> 1-Alkenyl-2-acylglycerol + CDP-ethanolamine(1-) in the cytosol. R07384, encoded by g.23531.CDS.1841. MetaNetX MNXR17268.
- Ethanolamine -> Acetaldehyde + Ammonium in the cytosol. Ethanolamine ammonia-lyase (EC 4.3.1.7), encoded by g.23531.CDS.2128. Rhea 15316; KEGG R00749; MetaNetX MNXR97968.
- Ethanolamine + phosphate -> (2-Aminoethyl)phosphonate + Hydrogen peroxide in the cytosol. Ethanolamine phosphorylase (EC 4.99.1.-), encoded by g.23531.CDS.3186 or g.23531.CDS.2623. MetaNetX MNXR15609.
- Acetyl-CoA + D-Glucosamine 1-phosphate -> N-Acetyl-D-glucosamine 1-phosphate + CoA + H+ in the cytosol. glucosamine-1-phosphate N-acetyltransferase (EC 2.3.1.157), encoded by 1050720.3.peg.2060. MetaNetX MNXR2417.
- ATP + Ammonium + Undecaprenyl-diphospho-N-acetylmuramoyl-(N-acetylglucosamine)-L-alanyl-D-glutamyl-L-lysyl-D-alanyl-D-alanine -> ADP + H+ + phosphate + Undecaprenyl-diphospho-N-acetylmuramoyl-(N-acetylglucosamine)-L-alanyl-D-glutaminyl-L-lysyl-D-alanyl-D-alanine in the cytosol. glutamine synthetase (uaaAgld) (EC 6.3.1.2), encoded by g.23531.CDS.2657. MetaNetX MNXR83019.
- Glycerol 3-phosphate + fa6coa,Iso-C16:0 CoA Isohexadecanoyl-CoA <-> 1-hexadecanoyl-sn-glycerol 3-phosphate + CoA in the cytosol. Hexadecanoyl(palmitoyl)-glycerol-3-phosphate O-acyltransferase, encoded by g.23531.CDS.2558 and g.23531.CDS.2411. MetaNetX MNXR80496.
- D-Glucosamine 1-phosphate <-> D-Glucosamine 6-phosphate in the cytosol. phosphoglucosamine mutase (EC 5.4.2.10), encoded by 1050720.3.peg.3119. MetaNetX MNXR4183.
- Glycerol 3-phosphate + Stearoyl-CoA (n-C18:0CoA) -> 1-octadecanoyl-sn-glycerol 3-phosphate + CoA in the cytosol. Stearoyl-glycerol-3-phosphate O-acyltransferase, encoded by g.23531.CDS.2558 and g.23531.CDS.2411. MetaNetX MNXR92341.
- Glycerol 3-phosphate + Tetradecanoyl-CoA (n-C14:0CoA) <-> 1-tetradecanoyl-sn-glycerol 3-phosphate + CoA in the cytosol. Tetradecanoyl-CoA(myristoyl)-glycerol-3-phosphate O-acyltransferase, encoded by g.23531.CDS.2411 and g.23531.CDS.2558. MetaNetX MNXR28660.
- dTDP-4-dehydro-6-deoxy-alpha-D-glucose(2-) -> dTDP-4-dehydro-6-deoxy-L-mannose(2-) in the cytosol. DTDP-4-Dehydrorhamnose 3, 5-Epimerase (EC 5.1.3.13), encoded by g.23531.CDS.617. MetaNetX MNXR74752.
- H+ + NADPH + UDP-N-acetyl-3-O-(1-carboxyvinyl)-D-glucosamine -> NADP+ + UDP-N-acetylmuramate in the cytosol. UDP-N-acetylenolpyruvoylglucosamine reductase (EC 1.1.1.158), encoded by g.23531.CDS.1110. MetaNetX MNXR55988.
- L-alanine + ATP + UDP-N-acetylmuramate -> ADP + H+ + phosphate + UDP-N-acetylmuramoyl-L-alanine in the cytosol. UDP-N-acetylmuramoyl-L-alanine synthetase (EC 6.3.2.8), encoded by g.23531.CDS.1334. MetaNetX MNXR55986.
- ATP + D-Glutamate + UDP-N-acetylmuramoyl-L-alanine -> ADP + H+ + phosphate + UDP-N-acetylmuramoyl-L-alanyl-D-glutamate in the cytosol. UDP-N-acetylmuramoyl-L-alanyl-D-glutamate synthetase (EC 6.3.2.9), encoded by g.23531.CDS.1802. MetaNetX MNXR5205.
- meso-2,6-Diaminoheptanedioate + ATP + UDP-N-acetylmuramoyl-L-alanyl-D-glutamate -> ADP + H+ + phosphate + UDP-N-acetylmuramoyl-L-alanyl-D-gamma-glutamyl-meso-2,6-diaminopimelate in the cytosol. UDP-N-acetylmuramoyl-L-alanyl-D-glutamyl-meso-2,6-diaminopimelate synthetase (EC 6.3.2.13), encoded by g.23531.CDS.1694. MetaNetX MNXR5186.
- D-Alanyl-D-alanine + ATP + UDP-N-acetylmuramoyl-L-alanyl-D-gamma-glutamyl-meso-2,6-diaminopimelate -> ADP + H+ + phosphate + UDP-N-acetylmuramoyl-L-alanyl-D-glutamyl-meso-2,6-diaminopimeloyl-D-alanyl-D-alanine in the cytosol. UDP-N-acetylmuramoyl-L-alanyl-D-glutamyl-meso-2,6-diaminopimeloyl-D-alanyl-D-alanine synthetase (EC 6.3.2.15), encoded by g.23531.CDS.1832. MetaNetX MNXR5251.
- Undecaprenyl phosphate + UDP-N-acetylmuramoyl-L-alanyl-D-glutamyl-meso-2,6-diaminopimeloyl-D-alanyl-D-alanine -> Undecaprenyl-diphospho-N-acetylmuramoyl-L-alanyl-D-glutamyl-meso-2,6-diaminopimeloyl-D-alanyl-D-alanine + UMP in the cytosol. phospho-N-acetylmuramoyl-pentapeptide-transferase (meso-2,6-diaminopimelate) (EC 2.7.8.13), encoded by g.23531.CDS.1841. MetaNetX MNXR4101.
- UDP-N-acetyl-alpha-D-glucosamine(2-) + Undecaprenyl-diphospho-N-acetylmuramoyl-L-alanyl-D-glutamyl-meso-2,6-diaminopimeloyl-D-alanyl-D-alanine -> H+ + Undecaprenyl-diphospho-N-acetylmuramoyl-(N-acetylglucosamine)-L-ala-D-glu-meso-2,6-diaminopimeloyl-D-ala-D-ala + UDP in the cytosol. UDP-N-acetylglucosamine-N-acetylmuramyl-(pentapeptide)pyrophosphoryl-undecaprenol N-acetylglucosamine transferase (EC 2.4.1.227), encoded by g.23531.CDS.1446. MetaNetX MNXR55985.
- ATP + Ammonium + Undecaprenyl-diphospho-N-acetylmuramoyl-(N-acetylglucosamine)-L-ala-D-glu-meso-2,6-diaminopimeloyl-D-ala-D-ala -> ADP + H+ + phosphate + Undecaprenyl-diphospho-N-acetylmuramoyl-(N-acetylglucosamine)-L-alanyl-D-glutaminyl-meso-2,6-diaminopimeloyl-D-alanyl-D-alanine in the cytosol. glutamine synthetase (uaagmda) (EC 6.3.1.2), encoded by g.23531.CDS.2657. MetaNetX MNXR83021.
- Peptidoglycan polymer (n-1 subunits) + H+ + Undecaprenyl-diphospho-N-acetylmuramoyl-(N-acetylglucosamine)-L-ala-D-glu-meso-2,6-diaminopimeloyl-D-ala-D-ala -> Peptidoglycan polymer (n subunits) + CO2 + Undecaprenyl diphosphate in the cytosol. Peptidoglycan subunit synthesis, encoded by g.23531.CDS.2278 or g.23531.CDS.385 or g.23531.CDS.3190 or g.23531.CDS.1937. MetaNetX MNXR67415.
- H2O + Undecaprenyl diphosphate -> H+ + phosphate + Undecaprenyl phosphate in the cytosol. undecaprenyl-diphosphatase (EC 3.6.1.27), encoded by g.23531.CDS.381 or g.23531.CDS.2260. MetaNetX MNXR55989.
- UDP-N-acetylmuramoyl-L-alanyl-gamma-D-glutamyl-L-lysyl-D-alanyl-D-alanine + Undecaprenyl phosphate -> Undecaprenyl-diphospho-N-acetylmuramoyl-L-alanyl-gamma-D-glutamyl-L-lysyl-D-alanyl-D-alanine + UMP in the cytosol. phospho-N-acetylmuramoyl-pentapeptide-transferase (gamma-glutamate) (EC 2.7.8.13), encoded by g.23531.CDS.1841. MetaNetX MNXR55822.
- Undecaprenyl-diphospho-N-acetylmuramoyl-L-alanyl-gamma-D-glutamyl-L-lysyl-D-alanyl-D-alanine + UDP-N-acetyl-alpha-D-glucosamine(2-) -> H+ + Undecaprenyl-diphospho-N-acetylmuramoyl-(N-acetylglucosamine)-L-alanyl-gamma-D-glutamyl-L-lysyl-D-alanyl-D-alanine + UDP in the cytosol. UDP-N-acetylglucosamine-N-acetylmuramyl-(pentapeptide)pyrophosphoryl-undecaprenol N-acetylglucosamine transferase (EC 2.4.1.227), encoded by g.23531.CDS.1446. MetaNetX MNXR55984.
- ATP + Ammonium + Undecaprenyl-diphospho-N-acetylmuramoyl-(N-acetylglucosamine)-L-alanyl-gamma-D-glutamyl-L-lysyl-D-alanyl-D-alanine -> ADP + H+ + phosphate + Undecaprenyl-diphospho-N-acetylmuramoyl-(N-acetylglucosamine)-L-alanyl-D-isoglutaminyl-L-lysyl-D-alanyl-D-alanine in the cytosol. glutamine synthetase (uaaGgla) (EC 6.3.1.2), encoded by g.23531.CDS.2657. MetaNetX MNXR83020.
- Farnesyl diphosphate + 8 Isopentenyl diphosphate -> 8 Diphosphate + Undecaprenyl diphosphate in the cytosol. Undecaprenyl diphosphate synthase (EC 2.5.1.31), encoded by g.23531.CDS.2266. MetaNetX MNXR55990.
- 2-Octaprenyl-6-methoxy-1,4-benzoquinone + S-Adenosyl-L-methionine -> 2-Octaprenyl-3-methyl-6-methoxy-1,4-benzoquinone + S-Adenosyl-L-homocysteine + H+ in the cytosol. URFGTT (EC 2.1.1.-), encoded by g.23531.CDS.1761. MetaNetX MNXR56039.